# Tyrosine metabolism - Methylobacterium mesophilicum
KEGG pathway mmes00350
Organism: Methylobacterium mesophilicum (Prokaryotes > Bacteria > Alphaproteobacteria > Methylobacterium)
Derived from the reference map by orthology, which does not show that the pathway is active here.
Class: Metabolism > Amino acid metabolism

Reactions:
* L-Tyrosine <=> 3-(4-Hydroxyphenyl)pyruvate. L-Tyrosine + 2-Oxoglutarate <=> 3-(4-Hydroxyphenyl)pyruvate + L-Glutamate (R00734, EC 2.6.1.1, 2.6.1.57, 2.6.1.9). Catalysed by aspartate aminotransferase: MMSR116_22905; histidinol-phosphate aminotransferase: MMSR116_26605; aromatic-amino-acid transaminase: MMSR116_12325.
* 4-Maleylacetoacetate <=> 4-Fumarylacetoacetate (R03181, EC 5.2.1.2). Catalysed by maleylacetoacetate isomerase: maiA (MMSR116_21240).
* 3,4-Dihydroxyphenylacetaldehyde => 3,4-Dihydroxyphenylacetate. 3,4-Dihydroxyphenylacetaldehyde + NAD+ + H2O <=> 3,4-Dihydroxyphenylacetate + NADH + H+ (R03300, EC 1.2.1.39). Catalysed by phenylacetaldehyde dehydrogenase: MMSR116_11760.
* Tyramine => 4-Hydroxyphenylacetaldehyde. Tyramine + H2O + Oxygen <=> 4-Hydroxyphenylacetaldehyde + Ammonia + Hydrogen peroxide (R02382, EC 1.4.3.4). Catalysed by monoamine oxidase: MMSR116_08460, MMSR116_18915, MMSR116_19865.
* 4-Hydroxyphenylacetaldehyde <=> 4-Hydroxyphenylacetate. 4-Hydroxyphenylacetaldehyde + NAD+ + H2O <=> 4-Hydroxyphenylacetate + NADH + H+ (R02695, EC 1.2.1.39). Catalysed by phenylacetaldehyde dehydrogenase: MMSR116_11760.
* 3-Fumarylpyruvate => Pyruvate + Fumarate. 3-Fumarylpyruvate + H2O <=> Fumarate + Pyruvate (R01085, EC 3.7.1.20). Catalysed by fumarylpyruvate hydrolase: MMSR116_15600.
* 2,4-Dihydroxyhept-2-enedioate => Succinate semialdehyde. Succinate semialdehyde + Pyruvate <=> 2,4-Dihydroxyhept-2-enedioate (R01647, EC 4.1.2.52). Catalysed by 4-hydroxy-2-oxoheptanedioate aldolase: MMSR116_16965, MMSR116_19675, MMSR116_22965.
* Succinate semialdehyde => Succinate. Succinate semialdehyde + NAD+ + H2O <=> Succinate + NADH + H+ (R00713, EC 1.2.1.16). Catalysed by succinate-semialdehyde dehydrogenase / glutarate-semialdehyde dehydrogenase: MMSR116_03140, MMSR116_08820, MMSR116_26990.
* Succinate semialdehyde => Succinate. Succinate semialdehyde + NADP+ + H2O <=> Succinate + NADPH + H+ (R00714, EC 1.2.1.16, 1.2.1.79). Catalysed by succinate-semialdehyde dehydrogenase / glutarate-semialdehyde dehydrogenase: MMSR116_03140, MMSR116_08820, MMSR116_26990.
* Dopamine => 3,4-Dihydroxyphenylacetaldehyde. Dopamine + H2O + Oxygen <=> 3,4-Dihydroxyphenylacetaldehyde + Ammonia + Hydrogen peroxide (R04300, EC 1.4.3.4). Catalysed by monoamine oxidase: MMSR116_08460, MMSR116_18915, MMSR116_19865.
* 3-Methoxytyramine => 3-Methoxy-4-hydroxyphenylacetaldehyde. 3-Methoxytyramine + H2O + Oxygen <=> 3-Methoxy-4-hydroxyphenylacetaldehyde + Hydrogen peroxide + Ammonia (R04890, EC 1.4.3.4). Catalysed by monoamine oxidase: MMSR116_08460, MMSR116_18915, MMSR116_19865.
* L-Noradrenaline => 3,4-Dihydroxymandelaldehyde. L-Noradrenaline + H2O + Oxygen <=> 3,4-Dihydroxymandelaldehyde + Ammonia + Hydrogen peroxide (R02532, EC 1.4.3.4). Catalysed by monoamine oxidase: MMSR116_08460, MMSR116_18915, MMSR116_19865.
* L-Normetanephrine => 3-Methoxy-4-hydroxyphenylglycolaldehyde. L-Normetanephrine + H2O + Oxygen <=> 3-Methoxy-4-hydroxyphenylglycolaldehyde + Ammonia + Hydrogen peroxide (R04893, EC 1.4.3.4). Catalysed by monoamine oxidase: MMSR116_08460, MMSR116_18915, MMSR116_19865.
* L-Adrenaline => 3,4-Dihydroxymandelaldehyde. L-Adrenaline + H2O + Oxygen <=> 3,4-Dihydroxymandelaldehyde + Methylamine + Hydrogen peroxide (R02919, EC 1.4.3.4). Catalysed by monoamine oxidase: MMSR116_08460, MMSR116_18915, MMSR116_19865.
* L-Metanephrine => 3-Methoxy-4-hydroxyphenylglycolaldehyde. L-Metanephrine + H2O + Oxygen <=> 3-Methoxy-4-hydroxyphenylglycolaldehyde + Hydrogen peroxide + Methylamine (R04894, EC 1.4.3.4). Catalysed by monoamine oxidase: MMSR116_08460, MMSR116_18915, MMSR116_19865.
* (R)-3-(4-Hydroxyphenyl)lactate <=> 3-(4-Hydroxyphenyl)pyruvate. (R)-3-(4-Hydroxyphenyl)lactate + NAD+ <=> 3-(4-Hydroxyphenyl)pyruvate + NADH + H+ (R03337, EC 1.1.1.237). Catalysed by hydroxycarboxylate dehydrogenase B: MMSR116_15560.
* (R)-3-(4-Hydroxyphenyl)lactate <=> 3-(4-Hydroxyphenyl)pyruvate. (R)-3-(4-Hydroxyphenyl)lactate + NADP+ <=> 3-(4-Hydroxyphenyl)pyruvate + NADPH + H+ (R03339, EC 1.1.1.237). Catalysed by hydroxycarboxylate dehydrogenase B: MMSR116_15560.

Compounds on the reference map, across all species:
Pyruvate; Succinate; L-Tyrosine; Fumarate; Phenol; Acetoacetate; Succinate semialdehyde; 3,4-Dihydroxy-L-phenylalanine; Tyramine; Hydroquinone; Homogentisate; L-Noradrenaline; 2,5-Dihydroxybenzoate; 4-Hydroxyphenylacetate; L-Adrenaline; 4-Coumarate; Dopaquinone; 4-Maleylacetoacetate; 3,5-Diiodo-L-tyrosine; 4-Fumarylacetoacetate; 3,4-Dihydroxyphenylacetate; 3-(4-Hydroxyphenyl)pyruvate; Maleic acid; L-Dopachrome; Thyroxine; Rosmarinate; Maleylpyruvate; N-Methyltyramine; Triiodothyronine; 3-Fumarylpyruvate; 3-Iodo-L-tyrosine; 2-Oxohept-3-enedioate; 4-Chlorophenylacetate; Dopamine; 4-Hydroxyphenylacetaldehyde; (R)-3-(4-Hydroxyphenyl)lactate; 3,4-Dihydroxyphenylacetaldehyde; 3-(3,4-Dihydroxyphenyl)pyruvate; 5-Carboxy-2-oxohept-3-enedioate; 5,6-Dihydroxyindole-2-carboxylate; 5-Carboxymethyl-2-hydroxymuconate; 3-Amino-3-(4-hydroxyphenyl)propanoate; 2-Hydroxy-5-carboxymethylmuconate semialdehyde; 4-(L-Alanin-3-yl)-2-hydroxy-cis,cis-muconate 6-semialdehyde; 5-(L-Alanin-3-yl)-2-hydroxy-cis,cis-muconate 6-semialdehyde; 4-Hydroxyphenylacetyl-CoA; 2-Hydroxy-3-(4-hydroxyphenyl)propenoate; 3,4-Dihydroxyphenylethyleneglycol; 3,4-Dihydroxymandelaldehyde; 5,6-Dihydroxyindole; Indole-5,6-quinone; 3,4-Dihydroxymandelate; 3-Methoxy-4-hydroxyphenylacetaldehyde; Homovanillate; 3-Methoxy-4-hydroxyphenylglycolaldehyde; 3-Methoxy-4-hydroxymandelate; Gentisate aldehyde; 3-Methoxytyramine; L-Metanephrine; L-Normetanephrine; 3-Hydroxyphenylacetate; 3-Methoxy-4-hydroxyphenylethyleneglycol; 4-Hydroxyphenylacetylglutamic acid; p-Hydroxyphenylacetylglycine; 2-Hydroxyhepta-2,4-dienedioate; 2-Carboxy-2,3-dihydro-5,6-dihydroxyindole; 4-Hydroxyphenylethanol; Salidroside; Stizolobate; Stizolobinate; Hordenine; 2,4-Dihydroxyhept-2-enedioate; 3,4-Dihydroxyphenylpropanoate; Cysteinyldopa; Phaeomelanin; Eumelanin; 5,6-Indolequinone-2-carboxylic acid; (R)-3-(3,4-Dihydroxyphenyl)lactate; Atromentin

Related pathways:
* Citrate cycle (TCA cycle); Phenylalanine metabolism; Phenylalanine, tyrosine and tryptophan biosynthesis; Pyruvate metabolism; Butanoate metabolism
